# Ubiquinone and other terpenoid-quinone biosynthesis - Streptomonospora nanhaiensis
KEGG pathway snah00130
Organism: Streptomonospora nanhaiensis (Prokaryotes > Bacteria > Actinomycetota > Streptomonospora)
Genes are placed on KEGG's reference pathway by orthology. The organism may not use every step.
Class: Metabolism > Metabolism of cofactors and vitamins

Ubiquinone (UQ), also called coenzyme Q, and plastoquinone (PQ) are electron carriers in oxidative phosphorylation and photosynthesis, respectively. The quinoid nucleus of ubiquinone is derived from the shikimate pathway; 4-hydroxybenzoate is directly formed from chorismate in bacteria, while it can be formed from either chorismate or tyrosine in yeast. The following biosynthesis of terpenoid moiety involves reactions of prenylation, decarboxylation, and three hydroxylations alternating with three methylations. The order of these reactions are somewhat different between bacteria and yeast. Phylloquinone (vitamin K1), menaquinone (vitamin K2), and tocopherol (vitamin E) are fat-soluble vitamins. Phylloquinone is a compound present in all photosynthetic plants serving as a cofactor for photosystem I-mediated electron transport. Menaquinone is an obligatory component of the electron-transfer pathway in bacteria.

Menaquinone biosynthesis, chorismate (+ polyprenyl-PP) => menaquinol (module M00116, partly present)
1) Chorismate <=> Isochorismate (R01717, EC 5.4.4.2). Catalysed by isochorismate synthase: OUQ99_18165; menaquinone-specific isochorismate synthase: OUQ99_11605.
2) Isochorismate => 2-Succinyl-5-enolpyruvyl-6-hydroxy-3-cyclohexene-1-carboxylate. Isochorismate + 2-Oxoglutarate <=> 2-Succinyl-5-enolpyruvyl-6-hydroxy-3-cyclohexene-1-carboxylate + CO2 (R08165, EC 2.2.1.9). Catalysed by 2-succinyl-5-enolpyruvyl-6-hydroxy-3-cyclohexene-1-carboxylate synthase: menD (OUQ99_11540).
3) 2-Succinyl-5-enolpyruvyl-6-hydroxy-3-cyclohexene-1-carboxylate => (1R,6R)-6-Hydroxy-2-succinylcyclohexa-2,4-diene-1-carboxylate. Reaction R08166. No gene is listed for this step.
4) (1R,6R)-6-Hydroxy-2-succinylcyclohexa-2,4-diene-1-carboxylate => 2-Succinylbenzoate. 2-Succinylbenzoate + H2O <=> (1R,6R)-6-Hydroxy-2-succinylcyclohexa-2,4-diene-1-carboxylate (R04031, EC 4.2.1.113). Catalysed by o-succinylbenzoate synthase: OUQ99_11535, OUQ99_24070.
5) 2-Succinylbenzoate => 2-Succinylbenzoyl-CoA. ATP + 2-Succinylbenzoate + CoA <=> AMP + Diphosphate + 2-Succinylbenzoyl-CoA (R04030, EC 6.2.1.26). Catalysed by o-succinylbenzoate---CoA ligase: OUQ99_11525.
6) 2-Succinylbenzoyl-CoA <=> 1,4-Dihydroxy-2-naphthoyl-CoA. 2-Succinylbenzoyl-CoA <=> 1,4-Dihydroxy-2-naphthoyl-CoA + H2O (R07263, EC 4.1.3.36). Catalysed by naphthoate synthase: menB (OUQ99_11530).
7) 1,4-Dihydroxy-2-naphthoyl-CoA => 1,4-Dihydroxy-2-naphthoate. Reaction R07262. No gene is listed for this step.
8) 1,4-Dihydroxy-2-naphthoate + all-trans-Polyprenyl diphosphate => Demethylmenaquinol. all-trans-Polyprenyl diphosphate + 1,4-Dihydroxy-2-naphthoate <=> Demethylmenaquinol + Diphosphate + CO2 (R10757, EC 2.5.1.74). Catalysed by 1,4-dihydroxy-2-naphthoate polyprenyltransferase: OUQ99_23960.
9) Demethylmenaquinol => Menaquinol. Demethylmenaquinol + S-Adenosyl-L-methionine <=> Menaquinol + S-Adenosyl-L-homocysteine (R09736, EC 2.1.1.163). Catalysed by demethylmenaquinone methyltransferase / 2-methoxy-6-polyprenyl-1,4-benzoquinol methylase: OUQ99_28210.

Further reactions
* 2-Methoxy-6-all-trans-polyprenyl-1,4-benzoquinol => 5-Methoxy-2-methyl-3-(all-trans-polyprenyl)benzene-1,4-diol. S-Adenosyl-L-methionine + 2-Methoxy-6-all-trans-polyprenyl-1,4-benzoquinol <=> S-Adenosyl-L-homocysteine + 5-Methoxy-2-methyl-3-(all-trans-polyprenyl)benzene-1,4-diol (R09737, EC 2.1.1.201). Catalysed by demethylmenaquinone methyltransferase / 2-methoxy-6-polyprenyl-1,4-benzoquinol methylase: OUQ99_28210.
* 6-Amino-6-deoxyfutalosine => Futalosine. 6-Amino-6-deoxyfutalosine + H2O <=> Futalosine + Ammonia (R10695, EC 3.5.4.40). Catalysed by aminodeoxyfutalosine deaminase: add (OUQ99_00860).
* Phylloquinone => Phylloquinol. Phylloquinone + NADH + H+ <=> Phylloquinol + NAD+ (R03816, EC 1.6.5.2). Catalysed by NAD(P)H dehydrogenase (quinone): OUQ99_08640, OUQ99_13355, OUQ99_17045.
* Menaquinone => Menaquinol. Menaquinone + H+ + NADH <=> Menaquinol + NAD+ (R02964, EC 1.6.5.2). Catalysed by NAD(P)H dehydrogenase (quinone): OUQ99_08640, OUQ99_13355, OUQ99_17045.
* 2-Polyprenyl-6-methoxy-1,4-benzoquinone + S-Adenosyl-L-methionine <=> 2-Polyprenyl-3-methyl-6-methoxy-1,4-benzoquinone + S-Adenosyl-L-homocysteine (R08774). Catalysed by demethylmenaquinone methyltransferase / 2-methoxy-6-polyprenyl-1,4-benzoquinol methylase: OUQ99_28210.

Compounds on the reference map, across all species
L-Tyrosine; 4-Hydroxybenzoate; p-Coumaroyl-CoA; Chorismate; Geranyl diphosphate; Geranylgeranyl diphosphate; Ubiquinol; trans-Cinnamate; Homogentisate; 4-Coumarate; Menaquinone; Isochorismate; 3-(4-Hydroxyphenyl)pyruvate; Phylloquinone; alpha-Tocopherol; gamma-Tocopherol; 2-Succinylbenzoate; 4-Hydroxybenzoyl-CoA; 2-Succinylbenzoyl-CoA; Phylloquinol; 1,4-Dihydroxy-2-naphthoate; (R)-3-(4-Hydroxyphenyl)lactate; 4-(beta-D-Glucosyloxy)benzoate; all-trans-Nonaprenyl diphosphate; Phytyl diphosphate; 2-Polyprenylphenol; (1R,6R)-6-Hydroxy-2-succinylcyclohexa-2,4-diene-1-carboxylate; Menaquinol; all-trans-Polyprenyl diphosphate; 4-Hydroxy-3-polyprenylbenzoate; Vitamin K1 epoxide; Spirodilactone; Geranylhydroquinone; 2-Phytyl-1,4-naphthoquinone; delta-Tocopherol; beta-Tocopherol; alpha-Tocotrienol; beta-Tocotrienol; gamma-Tocotrienol; delta-Tocotrienol; 1,4-Dihydroxy-2-naphthoyl-CoA; 2-Methyl-6-phytylquinol; 2,3-Dimethyl-5-phytylquinol; 2-Succinyl-5-enolpyruvyl-6-hydroxy-3-cyclohexene-1-carboxylate; Plastoquinol-9; Futalosine; Dehypoxanthine futalosine; Cyclic dehypoxanthine futalosine; 1,4-Dihydroxy-6-naphthoate; Shikonin; 2-Polyprenyl-6-hydroxyphenol; 2-Polyprenyl-6-methoxyphenol; 3,4-Dihydroxy-5-polyprenylbenzoate; 3-Methoxy-4-hydroxy-5-polyprenylbenzoate; 2-Methyl-6-solanyl-1,4-benzoquinol; Geranyl-hydroxybenzoate; 3''-Hydroxy-geranylhydroquinone; Deoxyshikonin; Dihydroechinofuran; Dihydroshikonofuran; Demethylmenaquinol; 2-Methoxy-6-all-trans-polyprenyl-1,4-benzoquinol; 5-Methoxy-2-methyl-3-(all-trans-polyprenyl)benzene-1,4-diol; 2,3-Epoxymenaquinone; 6-Geranylgeranyl-2-methylbenzene-1,4-diol; 6-Geranylgeranyl-2,3-dimethylbenzene-1,4-diol; 3-[(1-Carboxyvinyl)oxy]benzoate; 6-Amino-6-deoxyfutalosine; Demethylphylloquinol; 3-Demethylubiquinol; 2-Carboxy-1,4-naphthoquinone

Related pathways
* Oxidative phosphorylation; Phenylalanine, tyrosine and tryptophan biosynthesis; Terpenoid backbone biosynthesis
